MapMan bin: Redox homeostasis > glutathione-based redox regulation > glutathione S-transferase activities > class tau glutathione S-transferase
Species: Pisum sativum
Database: MapMan bin assignment (PLAZA 5.0)
Identifier: 10.3.3.3
Parent bin: Redox homeostasis > glutathione-based redox regulation > glutathione S-transferase activities

Genes assigned to this bin (33):
Psat0s2210g0040 Psat0s2210g0120 Psat1g010160 Psat1g010200 Psat1g010240 Psat1g010280 Psat1g010320 Psat1g010440 Psat1g010480 Psat1g033880 Psat2g042960 Psat2g116000 Psat3g133600 Psat3g133640 Psat3g133680 Psat3g133720 Psat3g133800 Psat3g134080 Psat3g134200 Psat3g134320 Psat3g134360 Psat3g134400 Psat4g129040 Psat4g137480 Psat6g170320
Psat6g170880 Psat6g235360 Psat7g068240 Psat7g068320 Psat7g068360 Psat7g240680 Psat7g240720 Psat7g240760
